GMP biosynthesis in Fusobacterium hominis

Class: Purine metabolism. Proteins placed by automatic annotation (unreviewed entries).

Sub-pathway: GMP from XMP (L-Gln route)
Step 1 of 1: GMP synthase (glutamine-hydrolyzing) (EC 6.3.5.2). Genes: guaA (H9Q81_02540, A0A7G9GY55)
  XMP + L-glutamine + ATP + H2O = GMP + L-glutamate + AMP + diphosphate + 2 H(+) [RHEA:11680]
